Organism: Lonicera japonica
Source: MapMan bin assignment (PLAZA 5.0)

Genes assigned to this bin (2):
- Lj4P468T8
- Lj8C580T7

MapMan bin: Protein biosynthesis > ribosome biogenesis > large ribosomal subunit (LSU) > LSU processome > pre-60S ribosomal subunit nuclear assembly > regulatory GTPase (NOG1)
Identifier: 17.1.2.2.1.14
Parent bin: Protein biosynthesis > ribosome biogenesis > large ribosomal subunit (LSU) > LSU processome > pre-60S ribosomal subunit nuclear assembly
